EMBL GEMs Sphingomonas jaspsi DSM 18422: Oxidative Phosphorylation
Organism: Sphingomonas jaspsi DSM 18422
10 reactions and 17 genes.
The model file names no subsystems; reactions are grouped by the subsystem or pathway that their identifiers have in BiGG, VMH, KEGG or MetaCyc, so a group may be only a fragment of its pathway.

- 4 H+ [cytosol] + 0.5 O2 [cytosol] + Ubiquinol-8 [cytosol] -> H2O [cytosol] + Ubiquinone-8 [cytosol] + 4 H+ [periplasm]. Cytochrome oxidase bo3 (ubiquinol-8: 4 protons) (periplasm), encoded by WP_037498502.1 and WP_037498505.1 and WP_084607428.1 and WP_084607430.1.
- H+ + NADH + Ubiquinone-8 -> NAD+ + Ubiquinol-8 in the cytosol. NADH dehydrogenase (ubiquinone-8 ), encoded by WP_037501913.1.
- H+ + NADPH + Ubiquinone-8 -> NADP+ + Ubiquinol-8 in the cytosol. NADPH Quinone Reductase (Ubiquinone-8), encoded by WP_037502286.1.
- NAD+ + NADPH -> NADH + NADP+ in the cytosol. NAD transhydrogenase (EC 1.6.1.3), encoded by WP_037501087.1 and WP_037501091.1.
- H+ + NADPH + Ubiquinone -> NADP+ + Ubiquinol in the cytosol. QRr, encoded by WP_037500505.1.
- NADH [cytosol] + NADP+ [cytosol] + 2 H+ [extracellular space] -> 2 H+ [cytosol] + NAD+ [cytosol] + NADPH [cytosol]. NAD(P) transhydrogenase (EC 1.6.1.1), encoded by WP_037501087.1 and WP_037501091.1.
- NADH [cytosol] + NADP+ [cytosol] + 2 H+ [periplasm] -> 2 H+ [cytosol] + NAD+ [cytosol] + NADPH [cytosol]. NAD(P) transhydrogenase (periplasm) (EC 1.6.1.1), encoded by WP_037501087.1 and WP_037501091.1.
- H+ + NADPH + Oxidized thioredoxin -> NADP+ + Reduced thioredoxin in the cytosol. Thioredoxin reductase (NADPH) (EC 1.8.1.9), encoded by WP_037502356.1 or WP_037504053.1 or WP_051504569.1 or (WP_037501595.1 and WP_051504569.1).
- 2 H+ [cytosol] + 2 Ferricytochrome c [cytosol] + Ubiquinol [cytosol] -> 2 H+ [extracellular space] + 2 Ferrocytochrome c C42H53FeN8O6S2 [cytosol] + Ubiquinone [cytosol]. CYO1a, no gene assigned.
- 0.5 O2 + 2 Ferrocytochrome c C42H53FeN8O6S2 -> H2O + 2 Ferricytochrome c in the cytosol. CYO1b, encoded by WP_037498260.1 and WP_037498262.1 and WP_037498267.1 and WP_037498269.1.

Genes: WP_037498260.1, WP_037498262.1, WP_037498267.1, WP_037498269.1, WP_037498502.1, WP_037498505.1, WP_084607428.1, WP_084607430.1, WP_037501913.1, WP_037502286.1, WP_037501087.1, WP_037501091.1, WP_037500505.1, WP_037502356.1, WP_037504053.1, WP_051504569.1, WP_037501595.1